MapMan bin: protein > degradation > ubiquitin > E3 > RING;RNA > regulation of transcription > unclassified
Species: Chlamydomonas reinhardtii
Database: MapMan bin assignment (MapMan 3, JGI v5.5)
Parent bin: protein > degradation > ubiquitin > E3 > RING;RNA > regulation of transcription

Genes assigned to this bin (2):
- CHLRE_05g238374v5 (uncharacterized protein)
- CHLRE_09g409650v5 (uncharacterized protein)
